# Chloroalkane and chloroalkene degradation - Corynebacterium stationis
KEGG pathway csta00625
Organism: Corynebacterium stationis (Prokaryotes > Bacteria > Actinomycetota > Corynebacterium)
Projected from a reference pathway through KEGG orthologs, so not all of it need apply to this organism.
Class: Metabolism > Xenobiotics biodegradation and metabolism

Reactions
Chloroacetaldehyde => Chloroacetic acid. Chloroacetaldehyde + NAD+ + H2O <=> Chloroacetic acid + NADH + H+ (R05286, EC 1.2.1.3). Catalysed by aldehyde dehydrogenase (NAD+): CSTAT_02745.
trans-3-Chloro-2-propene-1-ol => trans-3-Chloroallyl aldehyde. trans-3-Chloro-2-propene-1-ol + NAD+ <=> trans-3-Chloroallyl aldehyde + NADH + H+ (R05233, EC 1.1.1.1). Catalysed by alcohol dehydrogenase, propanol-preferring: CSTAT_12995.
trans-3-Chloroallyl aldehyde => trans-3-Chloroacrylic acid. trans-3-Chloroallyl aldehyde + H2O <=> trans-3-Chloroacrylic acid + 2 H+ (R05237, EC 1.2.1.3). Catalysed by aldehyde dehydrogenase (NAD+): CSTAT_02745.
cis-3-Chloro-2-propene-1-ol => cis-3-Chloroallyl aldehyde. cis-3-Chloro-2-propene-1-ol + NAD+ <=> cis-3-Chloroallyl aldehyde + NADH + H+ (R05234, EC 1.1.1.1). Catalysed by alcohol dehydrogenase, propanol-preferring: CSTAT_12995.
cis-3-Chloroallyl aldehyde => cis-3-Chloroacrylic acid. cis-3-Chloroallyl aldehyde + H2O <=> cis-3-Chloroacrylic acid + 2 H+ (R05238, EC 1.2.1.3). Catalysed by aldehyde dehydrogenase (NAD+): CSTAT_02745.
